EMBL GEMs Actinopolyspora righensis DSM 45501: Fatty Acid Metabolism
Organism: Actinopolyspora righensis DSM 45501
7 reactions and 5 genes.
The model file names no subsystems; reactions are grouped by the subsystem or pathway that their identifiers have in BiGG, VMH, KEGG or MetaCyc, so a group may be only a fragment of its pathway.

reaction | equation | compartment | EC | gene rule | PMID
FAO10 | ATP + 9 Coenzyme A + 7 Flavin adenine dinucleotide oxidized + 8 H2O + 8 Nicotinamide adenine dinucleotide + Octadecenoate (n-C18:1) → 9 Acetyl-CoA + AMP + 7 Flavin adenine dinucleotide reduced + 8 H+ + 8 Nicotinamide adenine dinucleotide - reduced + Diphosphate | cytosol | - | WP_092975841.1 and WP_092976023.1 and WP_092976026.1 and WP_092979369.1 | -
FAO11 | ATP + 8 Coenzyme A + 6 Flavin adenine dinucleotide oxidized + 7 H2O + Hexadecenoate (n-C16:1) + 7 Nicotinamide adenine dinucleotide → 8 Acetyl-CoA + AMP + 6 Flavin adenine dinucleotide reduced + 7 H+ + 7 Nicotinamide adenine dinucleotide - reduced + Diphosphate | cytosol | - | WP_092975841.1 and WP_092976023.1 and WP_092976026.1 and WP_092979369.1 | -
FAO2: Fatty acid oxidation (n-C16:0) | ATP + 8 Coenzyme A + 7 Flavin adenine dinucleotide oxidized + 7 H2O + Hexadecanoate (n-C16:0) + 7 Nicotinamide adenine dinucleotide → 8 Acetyl-CoA + AMP + 7 Flavin adenine dinucleotide reduced + 7 H+ + 7 Nicotinamide adenine dinucleotide - reduced + Diphosphate | cytosol | - | WP_092975841.1 and WP_092976023.1 and WP_092976026.1 and WP_092979369.1 | -
FAO3: Fatty acid oxidation (octadecanoate) | ATP + 9 Coenzyme A + 8 Flavin adenine dinucleotide oxidized + 8 H2O + 8 Nicotinamide adenine dinucleotide + Octadecanoate (n-C18:0) → 9 Acetyl-CoA + AMP + 8 Flavin adenine dinucleotide reduced + 8 H+ + 8 Nicotinamide adenine dinucleotide - reduced + Diphosphate | cytosol | - | WP_092975841.1 and WP_092976023.1 and WP_092976026.1 and WP_092979369.1 | -
FAS140: Fatty acid synthase  n C140 | Dodecanoate (n-C12:0) + 3 H+ + Malonyl-CoA + 2 Nicotinamide adenine dinucleotide phosphate - reduced → CO2 + Coenzyme A + H2O + 2 Nicotinamide adenine dinucleotide phosphate + Tetradecanoate (n-C14:0) | cytosol | 2.3.1.85 | WP_092975341.1 | -
FAO1: Fatty acid oxidation (tetradecanoate) | ATP + 7 Coenzyme A + 6 Flavin adenine dinucleotide oxidized + 6 H2O + 6 Nicotinamide adenine dinucleotide + Tetradecanoate (n-C14:0) → 7 Acetyl-CoA + AMP + 6 Flavin adenine dinucleotide reduced + 6 H+ + 6 Nicotinamide adenine dinucleotide - reduced + Diphosphate | cytosol | - | WP_092975841.1 and WP_092976023.1 and WP_092976026.1 and WP_092979369.1 | -
FAS200 | 3 H+ + Malonyl-CoA + 2 Nicotinamide adenine dinucleotide phosphate - reduced + Octadecanoate (n-C18:0) → CO2 + Coenzyme A + H2O + 2 Nicotinamide adenine dinucleotide phosphate + Arachidic acid | cytosol | - | - | -

Genes: WP_092975841.1, WP_092976023.1, WP_092976026.1, WP_092979369.1, WP_092975341.1